A KEGG organism pathway
Organism: Brevibacterium aurantiacum (Prokaryotes > Bacteria > Actinomycetota > Brevibacterium)
Derived from the reference map by orthology, which does not show that the pathway is active here.

[Interactions and regulation (reference wiring, genes placed by orthology)]
Orthophosphate is linked to the complex of BLSMQ_3341 [pstB] + BLSMQ_3340 [pstA] + BLSMQ_3339 [pstC] + BLSMQ_3338 [pstS] (relation type not given).
Orthophosphoric monoester is linked to the complex of BLSMQ_0239 [phnC] + BLSMQ_0238 [phnE] + BLSMQ_0240 [phnD] (relation type not given).
Teichoic acid is linked to the complex of BLSMQ_0486 [tagH] + BLSMQ_0485 [tagG] (relation type not given).
Spermidine/Putrescine is linked to the complex of BLSMQ_0678 [potA] + BLSMQ_0676 [potB] + BLSMQ_0675 [potC] + BLSMQ_0677 [potD] (relation type not given).
Molybdate is linked to the complex of BLSMQ_1878 [modC] + BLSMQ_1877 [modA] (relation type not given).
L-Glutamate is linked to the complex of BLSMQ_1880 [gluA] + BLSMQ_1883 [gluD] + BLSMQ_1882 [gluC] + BLSMQ_1881 [gluB] (relation type not given).
Maltose/Maltodextrin is linked to BLSMQ_2948 [msmX]/BLSMQ_3272 [msmX] (relation type not given).
Betaine/Choline/L-Proline is linked to the complex of BLSMQ_3646 [proV] + BLSMQ_3647 [proW] + BLSMQ_3648 [proX] (relation type not given).
Galactose oligosaccharide/Cyclomaltodextrin/Maltodextrin is linked to BLSMQ_2948 [msmX]/BLSMQ_3272 [msmX] (relation type not given).
L-Valine/L-Leucine/L-Isoleucine is linked to the complex of BLSMQ_2382 [livF] + BLSMQ_2381 [livG] + BLSMQ_2380 [livM] + BLSMQ_2379 [livH] + BLSMQ_2378 [livK] (relation type not given).
Melibiose/Raffinose/Isomaltotriose is linked to BLSMQ_2948 [msmX]/BLSMQ_3272 [msmX] (relation type not given).
Mannitol/D-Sorbitol is linked to the complex of BLSMQ_2948 [msmX]/BLSMQ_3272 [msmX] + BLSMQ_2943 [smoG] + BLSMQ_2944 [smoF] + BLSMQ_2945 [smoE] (relation type not given).
D-Methionine is linked to the complex of BLSMQ_3049 [metN] + BLSMQ_3050 [metI] + BLSMQ_3051 [metQ] (relation type not given).
Sucrose/Maltose/alpha,alpha-Trehalose is linked to BLSMQ_2948 [msmX]/BLSMQ_3272 [msmX] (relation type not given).
Glutathione is linked to the complex of BLSMQ_2662 [gsiA] + BLSMQ_1663 [gsiD]/BLSMQ_2663 [gsiD] + BLSMQ_1662 [gsiC]/BLSMQ_2664 [gsiC] + BLSMQ_1661 [gsiB]/BLSMQ_2661 [gsiB] (relation type not given).
Cellobiose is linked to BLSMQ_2948 [msmX]/BLSMQ_3272 [msmX] (relation type not given).
alpha-1,5-L-Arabinobiose/alpha-1,5-L-Arabinotriose/alpha-1,5-L-Arabinotetraose is linked to BLSMQ_2948 [msmX]/BLSMQ_3272 [msmX] (relation type not given).
Chitobiose is linked to BLSMQ_2948 [msmX]/BLSMQ_3272 [msmX] (relation type not given).
Manganese is linked to the complex of BLSMQ_0365 [mntA]/BLSMQ_1119 [mntA] + BLSMQ_0364 [mntB]/BLSMQ_1120 [mntB] + BLSMQ_0366 [mntC]/BLSMQ_1118 [mntC] (relation type not given).
Coelichelin/Fe-enterobactin is linked to the complex of BLSMQ_3773 [desE] group (BLSMQ_3773 [desE], BLSMQ_0114 [fagD], BLSMQ_0884 [fagD], BLSMQ_0897 [fagD], BLSMQ_1611 [fagD], BLSMQ_1707 [fagD]) + BLSMQ_0896 [fepD]/BLSMQ_1617 [fepD] + BLSMQ_0894 [fepC]/BLSMQ_1619 [fepC] + BLSMQ_0895 [fepG]/BLSMQ_1618 [fepG] (relation type not given).
Fe(III)hydroxamate is linked to the complex of BLSMQ_1359 [fhuD] + BLSMQ_1358 [fhuB] + BLSMQ_1360 [fhuC] (relation type not given).
D-Glucose/D-Mannose is linked to BLSMQ_2948 [msmX]/BLSMQ_3272 [msmX] (relation type not given).
Adenosine/Inosine/Uridine is linked to the complex of BLSMQ_2845 [bmpA]/BLSMQ_2924 [bmpA] + BLSMQ_2921 [nupC] + BLSMQ_2923 [nupA] + BLSMQ_2922 [nupB] (relation type not given).
D-Xylose is linked to the complex of BLSMQ_3007 [xylG] + BLSMQ_3006 [xylH] + BLSMQ_3008 [xylF] (relation type not given).
AI-2/D-Ribose/D-Xylose is linked to the complex of BLSMQ_0064 [rbsA] + BLSMQ_0065 [rbsC]/BLSMQ_0066 [rbsC] + BLSMQ_0067 [rbsB] (relation type not given).
Biotin is linked to the complex of BLSMQ_2976 [bioN] + BLSMQ_2977 [bioM] + BLSMQ_2978 [bioY] (relation type not given).
Biotin is linked to the complex of BLSMQ_1026 [ecfT]/BLSMQ_1589 [ecfT] + BLSMQ_2978 [bioY] (relation type not given).

[Genes]
BLSMQ_1877: Molybdenum ABC transporter, periplasmic molybdenum-binding protein ModA [K02020]
BLSMQ_1878: Molybdenum transport system permease protein ModB [K02017, K02018; EC 7.3.2.5]
BLSMQ_0677: ABC transporter, periplasmic spermidine putrescine-binding protein PotD [K11069]
BLSMQ_0675: Spermidine Putrescine ABC transporter permease component potC [K11070]
BLSMQ_0676: Spermidine Putrescine ABC transporter permease component PotB [K11071]
BLSMQ_0678: Putrescine transport ATP-binding protein PotA [K11072; EC 7.6.2.11]
BLSMQ_3648: L-proline glycine betaine ABC transport system permease protein ProW [K02002]
BLSMQ_3647: L-proline glycine betaine ABC transport system permease protein ProW [K02001]
BLSMQ_3646: L-proline glycine betaine ABC transport system permease protein ProV [K02000; EC 7.6.2.9]
BLSMQ_2948: Glycerol-3-phosphate ABC transporter, ATP-binding protein UgpC [K10112; EC 7.5.2.-]
BLSMQ_3272: Maltose/maltodextrin transport ATP-binding protein MalK [K10112; EC 7.5.2.-]
BLSMQ_2945: Various polyols ABC transporter, periplasmic substrate-binding protein [K10227]
BLSMQ_2944: Various polyols ABC transporter, permease component 1 [K10228]
BLSMQ_2943: Various polyols ABC transporter, permease component 2 [K10229]
BLSMQ_2845: basic membrane lipoprotein [K07335]
BLSMQ_2924: Nucleoside ABC transporter, periplasmic nucleoside-binding protein [K07335]
BLSMQ_2922: Ribose ABC transport system, permease protein RbsC [K23535]
BLSMQ_2921: Ribose ABC transport system, permease protein RbsC [K23536]
BLSMQ_2923: ABC transporter ATP-binding protein [K23537]
BLSMQ_0067: Ribose ABC transporter, periplasmic ribose-binding protein RbsB [K10439]
BLSMQ_0065: Ribose ABC transport system, permease protein RbsC [K10440]
BLSMQ_0066: Ribose ABC transport system, permease protein RbsC [K10440]
BLSMQ_0064: Ribose ABC transport system, ATP-binding protein RbsA [K10441; EC 7.5.2.7]
BLSMQ_3008: L-arabinose-binding periplasmic protein precursor AraF [K10543]
BLSMQ_3006: putative ABC transporter permease protein [K10544]
BLSMQ_3007: ATP binding protein [K10545; EC 7.5.2.10]
BLSMQ_3338: Phosphate ABC transporter, periplasmic phosphate-binding protein PstS [K02040]
BLSMQ_3339: Phosphate transport system permease protein PstC [K02037]
BLSMQ_3340: Phosphate transport system permease protein PstA [K02038]
BLSMQ_3341: Phosphate transport ATP-binding protein PstB [K02036; EC 7.3.2.1]
BLSMQ_0240: Phosphonate ABC transporter phosphate-binding periplasmic component [K02044]
BLSMQ_0238: Phosphonate ABC transporter permease protein phnE [K02042]
BLSMQ_0239: Phosphonate ABC transporter ATP-binding protein [K02041; EC 7.3.2.2]
BLSMQ_1881: glutamate-binding protein of ABC transporter system [K10005]
BLSMQ_1882: ABC-type amino acid transport system, permease component [K10006]
BLSMQ_1883: Glutamate transport system permease protein gluD [K10007]
BLSMQ_1880: Glutamate transport ATP-binding protein gluA [K10008; EC 7.4.2.1]
BLSMQ_2378: Branched-chain amino acid ABC transporter, amino acid-binding protein [K01999]
BLSMQ_2379: High-affinity branched-chain amino acid transport system permease protein LivH [K01997]
BLSMQ_2380: Branched-chain amino acid transport system permease protein LivM [K01998]
BLSMQ_2381: Branched-chain amino acid transport ATP-binding protein LivG [K01995]
BLSMQ_2382: Branched-chain amino acid transport ATP-binding protein LivF [K01996]
BLSMQ_3051: Methionine ABC transporter substrate-binding protein [K02073]
BLSMQ_3050: Methionine ABC transporter permease protein [K02072]
BLSMQ_3049: Methionine ABC transporter ATP-binding protein [K02071]
BLSMQ_1661: Oligopeptide ABC transporter, periplasmic oligopeptide-binding protein OppA [K13889]
BLSMQ_2661: Oligopeptide ABC transporter, periplasmic oligopeptide-binding protein OppA [K13889]
BLSMQ_1662: Oligopeptide transport system permease protein OppB [K13890]
BLSMQ_2664: Oligopeptide transport system permease protein OppB [K13890]
BLSMQ_1663: Oligopeptide transport system permease protein OppC [K13891]
BLSMQ_2663: Oligopeptide transport system permease protein OppC [K13891]
BLSMQ_2662: Oligopeptide transport system permease protein OppB [K13892]
BLSMQ_3773: Ferrichrome ABC transporter [K25287]
BLSMQ_0114: Iron(III) dicitrate transport system, periplasmic iron-binding protein FecB [K25286]
BLSMQ_0884: putative ABC transporter, periplasmic iron-siderophore binding protein [K25286]
BLSMQ_0897: ABC-type Fe3+-siderophore transport system, periplasmic iron-binding component [K25286]
BLSMQ_1611: ABC Fe(3+) transporter, substrate binding component [K25286]
BLSMQ_1707: ABC-type transport systems, periplasmic component [K25286]
BLSMQ_0896: ABC-type Fe3+-siderophore transport system, permease component [K23186]
BLSMQ_1617: ABC-type Fe3+-siderophore transport system, permease component [K23186]
BLSMQ_0895: ABC-type Fe3+-siderophore transport system, permease 2 component [K23187]
BLSMQ_1618: ABC-type Fe3+-siderophore transport system, permease 2 component [K23187]
BLSMQ_0894: ABC-type Fe3+-siderophore transport system, ATPase component [K23188; EC 7.2.2.17, 7.2.2.-]
BLSMQ_1619: ABC-type Fe3+-siderophore transport system, ATPase component [K23188; EC 7.2.2.17, 7.2.2.-]
BLSMQ_1359: Ferric hydroxamate ABC transporter, periplasmic substrate binding protein FhuD [K23227]
BLSMQ_1358: Ferric hydroxamate ABC transporter, permease component FhuB [K23228]
BLSMQ_1360: Ferrichrome transport ATP-binding protein FhuC [K10829; EC 7.2.2.16]
BLSMQ_0366: Manganese ABC transporter, periplasmic-binding protein SitA [K11601]
BLSMQ_1118: Manganese ABC transporter, periplasmic-binding protein SitA [K11601]
BLSMQ_0364: Manganese ABC transporter, inner membrane permease protein SitD [K11602]
BLSMQ_1120: Manganese ABC transporter, inner membrane permease protein SitD [K11602]
BLSMQ_0365: Manganese ABC transporter, ATP-binding protein SitB [K11603; EC 7.2.2.5]
BLSMQ_1119: Manganese ABC transporter, ATP-binding protein SitB [K11603; EC 7.2.2.5]
BLSMQ_2978: Substrate-specific component BioY of biotin ECF transporter [K03523]
BLSMQ_2976: Transmembrane component BioN of energizing module of biotin ECF transporter [K16783]
BLSMQ_2977: ATPase component BioM of energizing module of biotin ECF transporter [K16784; EC 7.6.2.-]
BLSMQ_1026: Transmembrane component YkoC of energizing module of thiamin-regulated ECF transporter for HydroxyMethylPyrimidine [K16785]
BLSMQ_1589: Transmembrane component of energizing module of queuosine-regulated ECF transporter [K16785]
BLSMQ_0485: O-antigen export system, permease protein [K09692]
BLSMQ_0486: ABC transporter ATP-binding protein [K09693; EC 7.5.2.4]
BLSMQ_2886: Cell division protein FtsX [K09811]
BLSMQ_2887: Cell division transporter, ATP-binding protein FtsE [K09812]
BLSMQ_0667: Lipid A export ATP-binding/permease protein MsbA [K18887]
BLSMQ_0668: Lipid A export ATP-binding/permease protein MsbA [K18888]
BLSMQ_2318: Transport ATP-binding protein CydCD [K16014]
BLSMQ_0101: putative ABC transporter permease protein [K18230]

Name of this pathway: ABC transporters - Brevibacterium aurantiacum
KEGG pathway blin02010
Class: Environmental Information Processing > Membrane transport
